AGORA2 Brachyspira aalborgi PC3517II: Inositol phosphate metabolism
Organism: Brachyspira aalborgi PC3517II
8 reactions and 5 genes.

- 2-Inosose → D-2,3-Diketo 4-deoxy-epi-inositol + H2O in the cytosol. 2-Inosose dehydratase (EC 4.2.1.44), encoded by Brachyspira_aalborgi_PC3517II__.RAST.CDS.946. MetaNetX MNXR73960.
- D-2,3-Diketo 4-deoxy-epi-inositol + H2O → 2-deoxy-5-keto-D-gluconic acid + H+ in the cytosol. D-2,3-Diketo 4-deoxy-epi-inositol dehydratase (EC 3.7.1), encoded by Brachyspira_aalborgi_PC3517II__.RAST.CDS.945. MetaNetX MNXR87216.
- 5-Deoxy glucuronic acid ⇌ 2-deoxy-5-keto-D-gluconic acid in the cytosol. 5-deoxy-glucuronate isomerase (EC 5.3.1.-) (EC 5.3.1.30), encoded by Brachyspira_aalborgi_PC3517II__.RAST.CDS.944. MetaNetX MNXR18179.
- ATP + 2-deoxy-5-keto-D-gluconic acid → ADP + 6-phosphonato-5-dehydro-2-deoxy-D-gluconate(3-) + H+ in the cytosol. 2-Deoxy-5-Keto-D-gluconate kinase (EC 2.7.1.92), encoded by Brachyspira_aalborgi_PC3517II__.RAST.CDS.944 and Brachyspira_aalborgi_PC3517II__.RAST.CDS.934. MetaNetX MNXR8291.
- D-2,3-Diketo 4-deoxy-epi-inositol + H2O → 5-Deoxy glucuronic acid + H+ in the cytosol. D-2,3-Dikety 4-deoxy-epi-inisitol dehydratase (EC 3.7.1.22), encoded by Brachyspira_aalborgi_PC3517II__.RAST.CDS.945. MetaNetX MNXR75503.
- H2O + 1D-myo-inositol 1-phosphate(2-) → myo-inositol + phosphate in the cytosol. Myo-Inositol 1-Phosphatase (EC 3.1.3.25), encoded by Brachyspira_aalborgi_PC3517II__.RAST.CDS.1461. Rhea 27673; KEGG R01185; MetaNetX MNXR101570.
- H2O + 1D-myo-inositol 3-phosphate(2-) → myo-inositol + phosphate in the cytosol. Myo-Inositol 3-Phosphatase (EC 3.1.3.25), encoded by Brachyspira_aalborgi_PC3517II__.RAST.CDS.1461. Rhea 30742; KEGG R01187; MetaNetX MNXR101574.
- H2O + 1D-myo-inositol 4-phosphate(2-) → myo-inositol + phosphate in the cytosol. Myo-Inositol 4-Phosphatase (EC 3.1.3.25), encoded by Brachyspira_aalborgi_PC3517II__.RAST.CDS.1461. Rhea 30738; KEGG R01186; MetaNetX MNXR101579.

Genes: Brachyspira_aalborgi_PC3517II__.RAST.CDS.946, Brachyspira_aalborgi_PC3517II__.RAST.CDS.944, Brachyspira_aalborgi_PC3517II__.RAST.CDS.934, Brachyspira_aalborgi_PC3517II__.RAST.CDS.945, Brachyspira_aalborgi_PC3517II__.RAST.CDS.1461